Proline degradation in Bremerella volcania Pan97

Genome GCF_007748115.1 (Planctomycetota); 2 of 2 orthologous groups present.

- AdhE, Succinate-semialdehyde dehydrogenase (COG1012; EC 1.2.1.16): Pan97_RS02800 (WP_144970561.1, 503 aa), Pan97_RS04505 (WP_144970945.1, 480 aa), Pan97_RS13085 (WP_144973209.1, 476 aa), Pan97_RS14455 (WP_144973678.1, 1185 aa), Pan97_RS15030 (WP_144973888.1, 478 aa), Pan97_RS17370 (WP_144974713.1, 479 aa), Pan97_RS22520 (WP_144976551.1, 527 aa)
  (1) succinate semialdehyde + NADP(+) + H2O = succinate + NADPH + 2 H(+). (2) succinate semialdehyde + NAD(+) + H2O = succinate + NADH + 2 H(+)
- PutA, Proline dehydrogenase (COG0506; EC 1.5.5.2): Pan97_RS14455 (WP_144973678.1, 1185 aa)
  L-proline + a quinone = (S)-1-pyrroline-5-carboxylate + a quinol + H(+)
